Organism: Tilletiaria anomala UBC 951. Proteins placed by automatic annotation (unreviewed entries).

Sub-pathway: myo-inositol from D-glucose 6-phosphate
Step 1 of 2: inositol-3-phosphate synthase (EC 5.5.1.4). Genes: K437DRAFT_233657 (A0A066WIA7)
  D-glucose 6-phosphate = 1D-myo-inositol 3-phosphate [RHEA:10716]
Step 2 of 2: inositol-phosphate phosphatase (EC 3.1.3.25). Genes: K437DRAFT_220774 (A0A066WN15)
  a myo-inositol phosphate + H2O = myo-inositol + phosphate [RHEA:24056]

Pathway: myo-inositol biosynthesis (polyol metabolism) in Tilletiaria anomala UBC 951.
